# Teichoic acid biosynthesis - Mucilaginibacter robiniae
KEGG pathway mrob00552
Organism: Mucilaginibacter robiniae (Prokaryotes > Bacteria > Bacteroidota > Mucilaginibacter)
The steps and any description are KEGG's general ones. This genome's genes are matched to them by orthology.
Class: Metabolism > Glycan biosynthesis and metabolism

Teichoic acids (TAs) are a class of cell surface glycopolymers found in the cell wall of Gram-positive bacteria. They are anionic polymers consisting of glycerol phosphate (GroP) or ribitol phosphate (RboP) repeat units linked by phosphodiester bonds. There are two types of teichoic acids: wall teichoic acid (WTA), which is attached to peptidoglycan by a disaccharide linkage unit, and lipoteichoic acid (LTA), which is attached to the plasma membrane by the Glc-DAG anchor. The repat units of both WTA and LTA may further be modified by glycosyl residues and/or D-alanine esters, generating structural variations.

## Reactions
  di-trans,poly-cis-Undecaprenyl diphosphate => di-trans,poly-cis-Undecaprenyl phosphate. di-trans,poly-cis-Undecaprenyl diphosphate + H2O <=> di-trans,poly-cis-Undecaprenyl phosphate + Orthophosphate (R05627, EC 3.6.1.27). Catalysed by undecaprenyl-diphosphatase: HH214_03260.
  N-Acetyl-alpha-D-glucosaminyl-diphospho-ditrans,octacis-undecaprenol + UDP-N-acetyl-D-mannosamine => N-Acetyl-beta-D-mannosaminyl-(1->4)-N-acetyl-alpha-D-glucosaminyl-diphospho-ditrans,octacis-undecaprenol. UDP-N-acetyl-D-mannosamine + N-Acetyl-alpha-D-glucosaminyl-diphospho-ditrans,octacis-undecaprenol <=> N-Acetyl-beta-D-mannosaminyl-(1->4)-N-acetyl-alpha-D-glucosaminyl-diphospho-ditrans,octacis-undecaprenol + UDP (R06129, EC 2.4.1.187). Catalysed by N-acetylglucosaminyldiphosphoundecaprenol N-acetyl-beta-D-mannosaminyltransferase: HH214_00290.
